A KEGG organism pathway
Organism: Zonotrichia albicollis (white-throated sparrow) (Eukaryotes > Animals > Birds > Passeriformes)
Projected from a reference pathway through KEGG orthologs, so not all of it need apply to this organism.

Reactions
* OPC8-CoA => trans-2-Enoyl-OPC8-CoA. OPC8-CoA + FAD <=> trans-2-Enoyl-OPC8-CoA + FADH2 (R07888, EC 1.3.3.6). Catalysed by acyl-CoA oxidase: ACOX1 (102061913), ACOX3 (102063718).
* 3-Oxo-OPC8-CoA => OPC6-CoA. OPC6-CoA + Acetyl-CoA <=> CoA + 3-Oxo-OPC8-CoA (R07891, EC 2.3.1.16). Catalysed by acetyl-CoA acyltransferase 1: ACAA1 (102068763).
* OPC6-CoA => trans-2-Enoyl-OPC6-CoA. OPC6-CoA + FAD <=> trans-2-Enoyl-OPC6-CoA + FADH2 (R07892, EC 1.3.3.6). Catalysed by acyl-CoA oxidase: ACOX1, ACOX3.
* 3-Oxo-OPC6-CoA => OPC4-CoA. OPC4-CoA + Acetyl-CoA <=> CoA + 3-Oxo-OPC6-CoA (R07895, EC 2.3.1.16). Catalysed by acetyl-CoA acyltransferase 1: ACAA1.
* OPC4-CoA => trans-2-Enoyl-OPC4-CoA. OPC4-CoA + FAD <=> trans-2-Enoyl-OPC4-CoA + FADH2 (R07896, EC 1.3.3.6). Catalysed by acyl-CoA oxidase: ACOX1, ACOX3.
* 3-Oxo-OPC4-CoA => (+)-7-Isojasmonic acid CoA. (+)-7-Isojasmonic acid CoA + Acetyl-CoA <=> CoA + 3-Oxo-OPC4-CoA (R07899, EC 2.3.1.16). Catalysed by acetyl-CoA acyltransferase 1: ACAA1.
* (9Z,12Z,15Z)-Octadecatrienoic acid => Stearidonic acid. (9Z,12Z,15Z)-Octadecatrienoic acid + Reduced acceptor + Oxygen <=> Stearidonic acid + Acceptor + 2 H2O (R07861, EC 1.14.19.-). Catalysed by acyl-CoA 6-desaturase (Delta-6 desaturase): FADS2 (102066733).
* Phosphatidylcholine => (9Z,12Z,15Z)-Octadecatrienoic acid. Phosphatidylcholine + H2O <=> 1-Acyl-sn-glycero-3-phosphocholine + (9Z,12Z,15Z)-Octadecatrienoic acid (R07859, EC 3.1.1.4). Catalysed by secretory phospholipase A2: 102074154, PLA2G12A (102075292), PROCA1 (102065242), PLA2G3 (102070793), PLA2G10 (102073187), 102074983, PLA2G1B (102061400), PLA2G12B (102073612), 102071734, 102071917; phospholipase B1, membrane-associated: PLB1 (102074763); cytosolic phospholipase A2: PLA2G4A (102074951), PLA2G4F (102072333), 102072511, 102073047, 102062047, 102062215, 102061871, 102072694, 102072868, PLA2G4B (102062568); calcium-independent phospholipase A2: PLA2G6 (102062125).

This pathway is alpha-Linolenic acid metabolism - Zonotrichia albicollis (white-throated sparrow).
KEGG pathway zab00592
Class: Metabolism > Lipid metabolism
